Pectobacterium parmentieri IFB5441

Carbohydrate-active enzymes of this genome, by CAZy family (locus or protein name [GenBank protein]).
Taxonomy ID: 1905730
Lineage: cellular organisms; Bacteria; Pseudomonadati; Pseudomonadota; Gammaproteobacteria; Enterobacterales; Pectobacteriaceae; Pectobacterium
Glycoside Hydrolases (GH) in 53 proteins; GlycosylTransferases (GT) in 41 proteins; Polysaccharide Lyases (PL) in 14 proteins; Carbohydrate Esterases (CE) in 7 proteins; Carbohydrate-Binding Modules (CBM) in 13 proteins

GH1 (7): C5E20_00055 [AYH25692.1]; C5E20_13850 [AYH28130.1]; C5E20_12805 [AYH27941.1]; C5E20_03655 [AYH26314.1]; C5E20_04880 [AYH26528.1]; C5E20_00170 [AYH25715.1]; C5E20_14180 [AYH28188.1]
GH2 (1): C5E20_09110 (LacZ) [AYH27274.1]
GH3 (3): C5E20_15070 [AYH28348.1]; C5E20_21455 [AYH29510.1]; C5E20_14455 [AYH28238.1]
GH5+CBM3 (1): C5E20_13475 [AYH28060.1]
GH8 (1): C5E20_00350 [AYH25748.1]
GH12 (1): C5E20_15310 [AYH28392.1]
GH13 (1): C5E20_07545 (TreC) [AYH26995.1]
GH23 (4): C5E20_06190 [AYH26751.1]; C5E20_15015 [AYH28337.1]; C5E20_20095 [AYH29259.1]; C5E20_17600 [AYH30116.1]
GH23+CBM50+CBM50 (1): C5E20_05735 [AYH26675.1]
GH24 (3): C5E20_00760 [AYH25826.1]; C5E20_08400 [AYH27150.1]; C5E20_12685 [AYH30071.1]
GH28 (3): C5E20_16665 [AYH28636.1]; C5E20_17155 [AYH28731.1]; C5E20_07035 [AYH26906.1]
GH31 (1): C5E20_13545 [AYH28073.1]
GH32 (1): C5E20_02305 [AYH26079.1]
GH33 (1): C5E20_19265 [AYH29110.1]
GH36 (2): C5E20_04225 [AYH26413.1]; C5E20_12380 [AYH30063.1]
GH42 (2): C5E20_06670 [AYH26838.1]; C5E20_13590 [AYH28082.1]
GH43+CBM91 (3): C5E20_19740 [AYH29199.1]; C5E20_12920 [AYH27961.1]; C5E20_04610 [AYH26485.1]
GH53 (1): C5E20_06675 [AYH26839.1]
GH53+CBM13 (1): C5E20_04865 [AYH26526.1]
GH65 (1): C5E20_03640 [AYH26311.1]
GH73 (1): C5E20_09645 (FlgJ) [AYH27371.1]
GH77 (1): C5E20_21345 [AYH29489.1]
GH102 (1): C5E20_17455 [AYH28786.1]
GH103 (1): C5E20_17210 [AYH28741.1]
GH104 (1): C5E20_08535 [AYH27176.1]
GH105 (2): C5E20_18430 [AYH28954.1]; C5E20_19070 [AYH29071.1]
GH186 (1): C5E20_14625 (MdoG) [AYH30087.1]
GHnc (3): C5E20_08110 [AYH30022.1]; C5E20_09040 [AYH27262.1]; C5E20_14500 (MltG) [AYH28247.1]
GT1 (1): C5E20_05505 [AYH26640.1]
GT2 (11): C5E20_14620 [AYH28271.1]; C5E20_23685 [AYH29897.1]; C5E20_22690 [AYH29711.1]; C5E20_06840 [AYH26872.1]; C5E20_11975 [AYH27796.1]; C5E20_13190 [AYH28007.1]; C5E20_23855 [AYH29929.1]; C5E20_07575 [AYH27001.1]; C5E20_03265 [AYH26247.1]; C5E20_00360 (BcsA) [AYH25750.1]; C5E20_15600 [AYH28447.1]
GT4 (3): C5E20_03275 [AYH26248.1]; C5E20_22665 [AYH29706.1]; C5E20_03270 [AYH29973.1]
GT5 (1): C5E20_21405 [AYH29501.1]
GT8 (1): C5E20_22670 [AYH29707.1]
GT9 (4): C5E20_22720 [AYH29717.1]; C5E20_22650 [AYH29703.1]; C5E20_22660 [AYH29705.1]; C5E20_22645 [AYH29702.1]
GT19 (1): C5E20_17280 [AYH28753.1]
GT25 (1): C5E20_22675 [AYH29708.1]
GT26 (1): C5E20_21730 [AYH29556.1]
GT28 (1): C5E20_19585 (MurG) [AYH29170.1]
GT30 (1): C5E20_22710 [AYH29715.1]
GT35 (2): C5E20_21350 [AYH29490.1]; C5E20_21400 [AYH29500.1]
GT51 (3): C5E20_01830 [AYH26010.1]; C5E20_05875 (MrcB) [AYH26697.1]; C5E20_21080 [AYH29437.1]
GT52 (1): C5E20_15610 (fragment) [AYH28449.1]
GT56 (1): C5E20_21740 [AYH29558.1]
GT83 (1): C5E20_06855 [AYH26875.1]
GT111 (1): C5E20_15595 [AYH28446.1]
GT119 (2): C5E20_19590 [AYH29171.1]; C5E20_16300 [AYH28570.1]
GT120 (1): C5E20_21735 [AYH29557.1]
GT121 (1): C5E20_22655 [AYH29704.1]
GTnc (2): C5E20_15630 (PseG) [AYH28452.1]; C5E20_07580 [AYH27002.1]
PL1 (5): C5E20_20935 [AYH29411.1]; C5E20_20920 [AYH29408.1]; C5E20_20925 [AYH29409.1]; C5E20_09155 [AYH27282.1]; C5E20_20930 [AYH29410.1]
PL2 (2): C5E20_11435 [AYH27697.1]; C5E20_12950 [AYH27967.1]
PL3 (1): C5E20_17160 [AYH28732.1]
PL4 (1): C5E20_04475 [AYH26460.1]
PL9 (2): C5E20_10645 [AYH27552.1]; C5E20_23625 [AYH29885.1]
PL22 (1): C5E20_11310 [AYH27672.1]
PL26 (1): C5E20_22425 [AYH29659.1]
PL38 (1): C5E20_01835 [AYH26011.1]
CE4+GH153 (1): C5E20_23850 [AYH29928.1]
CE8 (2): C5E20_22940 [AYH29759.1]; C5E20_06220 [AYH26757.1]
CE9 (2): C5E20_16155 [AYH28547.1]; C5E20_12365 (NagA) [AYH27868.1]
CE11 (1): C5E20_19555 (LpxC) [AYH30135.1]
CE12 (1): C5E20_06225 [AYH26758.1]
CBM32 (1): C5E20_04105 [AYH26392.1]
CBM48+GH13 (2): C5E20_21415 [AYH29503.1]; C5E20_21420 [AYH29504.1]
CBM50 (2): C5E20_18295 [AYH28929.1]; C5E20_10990 [AYH27614.1]
CBM50+CBM50 (1): C5E20_20335 [AYH29304.1]
CBM63 (1): C5E20_12305 [AYH27857.1]